One subsystem of AGORA2 Bacillus paralicheniformis ATCC 9945a, a genome-scale metabolic model of Bacillus paralicheniformis ATCC 9945a, version 2.01: 12 reactions and 15 genes.

reaction | equation | compartment | EC | gene rule | PMID
4-amino-5-hydroxymethyl-2-methylpyrimidine synthetase | 5-amino-1-(5-phospho-D-ribosyl)imidazole + H2O → 4-Amino-5-hydroxymethyl-2-methylpyrimidine + glycolaldehyde + 0.5 O2 + phosphate | cytosol | - | BALI_RS05135 | -
hydroxymethylpyrimidine kinase (ATP) | 4-Amino-5-hydroxymethyl-2-methylpyrimidine + ATP → 4-Amino-2-methyl-5-phosphomethylpyrimidine + ADP + H+ | cytosol | 2.7.1.49 | BALI_RS06845 | -
phosphomethylpyrimidine kinase | 4-Amino-2-methyl-5-phosphomethylpyrimidine + ATP → 2-Methyl-4-amino-5-hydroxymethylpyrimidine diphosphate + ADP | cytosol | 2.7.4.7 | BALI_RS06845 | -
thiamine-phosphate diphosphorylase | 2-Methyl-4-amino-5-hydroxymethylpyrimidine diphosphate + 4-Methyl-5-(2-phosphoethyl)-thiazole + H+ → Diphosphate + Thiamin monophosphate | cytosol | 2.5.1.3 | BALI_RS20015 | -
thiamine-phosphate kinase | ATP + Thiamin monophosphate → ADP + Thiamine diphosphate | cytosol | 2.7.4.16 | BALI_RS03195 | -
4-amino-2-methyl-5-phosphomethylpyrimidine synthetase | 5-amino-1-(5-phospho-D-ribosyl)imidazole + H2O + NAD+ → 4-Amino-2-methyl-5-phosphomethylpyrimidine + 2 Formate + 3 H+ + NADH | cytosol | - | - | -
Glycine oxidase | Glycine + O2 → Hydrogen peroxide + Iminoglycine | cytosol | 1.4.3.19 | BALI_RS06825 | -
Glycine oxidase | Glycine + H2O + O2 → glyoxylate + Hydrogen peroxide + Ammonium | cytosol | 1.4.3.19, 1.4.3.3 | BALI_RS06825 | -
thiazole phosphate synthesis | ATP + L-cysteine + 1-deoxy-D-xylulose 5-phosphate + L-tyrosine → 4-Hydroxy-benzyl alcohol + 4-Methyl-5-(2-phosphoethyl)-thiazole + L-alanine + AMP + CO2 + H2O + H+ + Diphosphate | cytosol | - | BALI_RS06840 and unknown gene and BALI_RS06835 and unknown gene and BALI_RS06830 and (BALI_RS17670 or BALI_RS14560 or BALI_RS14740) | -
Thiamin Pyrophosphokinase (Ec 2.7.6.2) | ATP + Thiamin → AMP + H+ + Thiamine diphosphate | cytosol | 2.7.6.2 | BALI_RS08960 | -
thiaminase | H2O + Thiamin → 4-Amino-5-hydroxymethyl-2-methylpyrimidine + 4-Methyl-5-(2-hydroxyethyl)-thiazole + H+ | cytosol | 3.5.99.2 | BALI_RS06815 or BALI_RS20695 | -
hydroxyethylthiazole kinase | 4-Methyl-5-(2-hydroxyethyl)-thiazole + ATP → 4-Methyl-5-(2-phosphoethyl)-thiazole + ADP + H+ | cytosol | 2.7.1.50 | BALI_RS20020 | -

Subsystem: Thiamine metabolism